Pathway: Glutathione metabolism - Tsukamurella paurometabola
KEGG pathway tpr00480
Organism: Tsukamurella paurometabola (Prokaryotes > Bacteria > Actinomycetota > Tsukamurella)
Genes are placed on KEGG's reference pathway by orthology. The organism may not use every step.
Class: Metabolism > Metabolism of other amino acids

[Reactions]
L-Glutamate => gamma-L-Glutamyl-L-cysteine. ATP + L-Glutamate + L-Cysteine <=> ADP + Orthophosphate + gamma-L-Glutamyl-L-cysteine (R00894, EC 6.3.2.2). Catalysed by glutamate---cysteine ligase / carboxylate-amine ligase: Tpau_3727.
5-Oxoproline => L-Glutamate. ATP + 5-Oxoproline + 2 H2O <=> ADP + Orthophosphate + L-Glutamate (R00251, EC 3.5.2.9). Catalysed by 5-oxoprolinase (ATP-hydrolysing) subunit A: Tpau_0608.
Glutathione => Glutathione disulfide. Hydrogen peroxide + 2 Glutathione <=> Glutathione disulfide + 2 H2O (R00274, EC 1.11.1.9). Catalysed by glutathione peroxidase: Tpau_3617.
Glutathione => Cys-Gly + L-Glutamate. Glutathione + H2O <=> Cys-Gly + L-Glutamate (R00494, EC 3.4.19.13). Catalysed by gamma-glutamyltranspeptidase / glutathione hydrolase: Tpau_2546.
Cys-Gly => Glycine + L-Cysteine. Cys-Gly + H2O <=> L-Cysteine + Glycine (R00899, EC 3.4.11.1, 3.4.11.2). Catalysed by leucyl aminopeptidase: Tpau_1518; aminopeptidase N: Tpau_1398.
Glutathione + L-Amino acid => (5-L-Glutamyl)-L-amino acid + Cys-Gly. Glutathione + L-Amino acid <=> Cys-Gly + (5-L-Glutamyl)-L-amino acid (R01262, EC 2.3.2.2). Catalysed by gamma-glutamyltranspeptidase / glutathione hydrolase: Tpau_2546.
R-S-Glutathione => R-S-Cysteinylglycine + L-Glutamate. R-S-Glutathione + H2O <=> R-S-Cysteinylglycine + L-Glutamate (R03916, EC 2.3.2.2). Catalysed by gamma-glutamyltranspeptidase / glutathione hydrolase: Tpau_2546.
R-S-Cysteinylglycine => S-Substituted L-cysteine + Glycine. R-S-Cysteinylglycine + H2O <=> S-Substituted L-cysteine + Glycine (R04951, EC 3.4.11.1, 3.4.11.2). Catalysed by leucyl aminopeptidase: Tpau_1518; aminopeptidase N: Tpau_1398.
NADP+ => NADPH. Isocitrate + NADP+ <=> 2-Oxoglutarate + CO2 + NADPH + H+ (R00267, EC 1.1.1.42). Catalysed by isocitrate dehydrogenase: Tpau_2261.
NADP+ => NADPH. 6-Phospho-D-gluconate + NADP+ <=> D-Ribulose 5-phosphate + CO2 + NADPH + H+ (R01528, EC 1.1.1.44). Catalysed by 6-phosphogluconate dehydrogenase: Tpau_0004, Tpau_1596.
NADP+ => NADPH. beta-D-Glucose 6-phosphate + NADP+ <=> D-Glucono-1,5-lactone 6-phosphate + NADPH + H+ (R02736, EC 1.1.1.363, 1.1.1.49). Catalysed by glucose-6-phosphate 1-dehydrogenase: Tpau_2524, Tpau_4207.
